Organism: Mus musculus (translated from human by orthology)

Regulation collected from pathway and interaction resources:
Chek1 (Serine/threonine-protein kinase Chk1) acts on [this gene product] [HPRD, PhosphoSite, iPTMnet; PMID 17585055, 18388957]
Src (Proto-oncogene tyrosine-protein kinase Src) inhibits [this gene product] [SIGNOR; PMID 23585863]
Signalling regulators without a cited paper, each acts on [this gene product]: Cdk1 [HPRD, PhosphoSite, iPTMnet]
Tp53 (Cellular tumor antigen p53) induces transcription of [this gene product] [ExTRI, RegNetwork, TRED, TRRUST, DoRothEA confidence A; PMID 10554029, 10660101, 10754201, 11956069, 14522900, 16440314, 16465410, 17332334, 9440695]
Ar (Androgen receptor) regulates transcription of [this gene product] [HTRIdb; PMID 20610535]
E2f4 (Transcription factor E2F4) regulates transcription of [this gene product] [HTRIdb, JASPAR, PAZAR, DoRothEA confidence C; PMID 17531812]
Runx3 induces transcription of [this gene product] [SIGNOR, TRRUST, DoRothEA confidence D; PMID 17956589]
Phosphorylation at Ser126 by Chek1 [PhosphoSite]; Cdk1 [PhosphoSite]
Phosphorylation at Ser271 by Chek1 [HPRD, PhosphoSite]; Cdk1 [HPRD, PhosphoSite]
Binding partners, no direction known: Cops2 [SPIKE; PMID 17929852]; Ep300 [HPRD, SPIKE; PMID 12015309, 16713569]; Mrgbp [HPRD, SPIKE; PMID 12963728, 17145710]; Nqo1 [HPRD, SPIKE; PMID 18388957]; Pcna [DIP, HPRD, SPIKE; PMID 11682605, 12015309, 16713569]; Rbbp4 [HPRD, SPIKE; PMID 15451426, 16713569]; Sap30 [HINT, HPRD, SPIKE; PMID 11784859, 33961781, 15451426, 16713569]

Target: Ing1
Identifier: Q9QXV3
Protein name: Inhibitor of growth protein 1